# RNA processing > RNA modification > tRNA-derived fragment biogenesis > T2-type RNase (RNS)

Organism: Musa acuminata
Source: MapMan bin assignment (PLAZA 5.0)

Genes assigned to this bin (11):
Ma04_g00440, Ma05_g25710, Ma07_g25180, Ma09_g07630, Ma04_g08930, Ma09_g07590, Ma07_g22560, Ma09_g07600, Ma09_g07620, Ma09_g07610, Ma09_g02210

Identifier: 16.5.11.1
Parent bin: RNA processing > RNA modification > tRNA-derived fragment biogenesis
